oryzalexin A, B, and C biosynthesis

Organism: Rosa chinensis
Source: RchinensisCyc enzyme list, placed on PMN pathways by enzyme name (computationally predicted pathway/genome database)

Steps:
1. oryzalexin D + NAD(P)+ => oryzalexin B + NAD(P)H + H+ (EC 1.1.1.-; RXN-15466)
   enzyme: oryzalexin B synthase, encoded by RcHm_v2.0_Chr7g0242301
2. oryzalexin B + NAD(P)+ => oryzalexin C + NAD(P)H + H+ (EC 1.1.1.-; RXN-15465)
   no enzyme is linked to this step in the database
3. oryzalexin D + NAD(P)+ => oryzalexin A + NAD(P)H + H+ (EC 1.1.1.-; RXN-15464)
   no enzyme is linked to this step in the database
4. oryzalexin A + NAD(P)+ => oryzalexin C + NAD(P)H + H+ (EC 1.1.1.-; RXN-15467)
   enzyme: oryzalexin C synthase, encoded by RcHm_v2.0_Chr7g0242301

Genes (1): RcHm_v2.0_Chr7g0242301

Identifier: PWY-7489
Pathway class: Terpenoid Phytoalexin Biosynthesis
Linked pathways: oryzalexin D -> oryzalexin D and E biosynthesis
Expected taxonomic range: Poaceae
Expected taxonomic range: Poaceae
References: PMID 20890488, 19662496, 20921179, 11935017, 11935018, 16381966, 17872948, 12005050, 21985968, 23795884, 17634747, 17480080

Summary (from the reference record of this pathway):
Oryzalexine such as oryzalexin A, oryzalexin B, oryzalexin C (this pathway) and oryzalexin D and oryzalexin E (see oryzalexin D and E biosynthesis) are inducible phytoalexins occurring in rice (Oryza sativa) which originate from geranylgeranyl diphosphate formed via the MEP-pathway (see superpathway of geranylgeranyl diphosphate biosynthesis II (via MEP)) [PMID 17634747]. They belong to the labdane-related diterpenoids [PMID 20890488] which have become an well researched subject because of the genetic clusters in rice which coordinate their biosyntheses [PMID 20921179] and are still considered a rare occurrence in the plant kingdom [PMID 19662496]. Oryzalexin A, oryzalexin B and oryzalexin C has been isolated from rice and shown to inhibit spore germination and germ tube growth of the blast fungus Pyricularia oryzae (now renamed to Magnaporthe grisea). Rice is one of the most important food plant in the world and the principal food crop in the lower-income countries which is mirrored in the extensive scientific literature, the sequencing of the genome of its two cultivars indica [PMID 11935017] and japonica [PMID 11935018] and the existence of curated databases involved in the annotation of genes, enzymes and pathways [PMID 16381966]. The oryzalexin A, B, and C biosynthesis pathway has been the subject of a PhD thesis which has not yet been published in peer reviewed journals and remains to be substantiated by the scientific community. However, the results are in line with published data [PMID 17872948, 12005050] and have been obtained by methods and materials used in other publications of the author (e.g. [PMID 21985968, 23795884]). The pathway describes the identification, purification, recombinant expression and biochemical characterization of oryzalexin synthases involved in the ketonization of oryzalexin D towards the formation of oryzalexin A, oryzalexin B and oryzalexin C. The enzymes in question have been codon optimized, N-terminally modified for bacterial expression and introduced to an modular metabolic engineered system in E. coli [PMID 17480080]. The three short chain dehydrogenase/reductases (SDR), i.e. MAS and its two paralogs MASL1 and MASL2 characterized in the study have the distinctive motifs typical for SDR's. MAS and MASL1 are also located in the gene cluster on chromosome 4 which coordinates the biosynthesis of momilactone A. MAS was shown to carry out the dehydrogenation of 3β-hydroxy-9β-pimara-7,15-diene-19,6β-olide at the 3-position yielding momilactone A as it has been shown before [PMID 17872948, 12005050] but was also able to catalyze the dehydrogenation of oryzalexin D and oryzalexin A at the 3-position yielding oryzalexin B and oryzalexin C, respectively. The same reactions are catalyzed by MASL1 indicating for the first time that genes (MAS, MASL1) of the momilactone biosynthetic gene cluster can act outside of a designated cluster. In contrary to MAS and MASL1 being restricted to the C3α-ketonization, MASL2 can carry out the hydroxyl oxidation at the C3α and C7β position of oryzalexin D yielding the respective ketone derivatives oryzalexin B and oryzalexin A. Moreover, MASL2 can further ketonize the 7β hydroxyl group of oryzalexin B and the 3α-hydroxyl group of oryzalexin A, in both cases forming oryzalexin C.
